Menaquinone biosynthesis in Campylobacter jejuni subsp. jejuni NCTC 11168 = ATCC 700819

Class: Quinol/quinone metabolism. Proteins placed by automatic annotation (unreviewed entries).

Member: aminodeoxyfutalosine synthase (EC 2.5.1.120). Genes: mqnE (Cj1368, Q0P8P1)
  3-[(1-carboxyvinyl)-oxy]benzoate + S-adenosyl-L-methionine + H2O = 6-amino-6-deoxyfutalosine + hydrogencarbonate + L-methionine + H(+) [RHEA:33075]
Member: cyclic dehypoxanthinyl futalosine synthase (EC 1.21.98.1). Genes: mqnC (Cj0462, Q0PB51)
  dehypoxanthine futalosine + S-adenosyl-L-methionine = cyclic dehypoxanthinylfutalosinate + 5'-deoxyadenosine + L-methionine + H(+) [RHEA:33083]
Member: 5,8-dihydroxy-2-naphthoate synthase (EC 4.1.99.29). Genes: mqnD (Cj1674, Q0P7V5)
  cyclic dehypoxanthinylfutalosinate = 1,4-dihydroxy-6-naphthoate + dihydroxyacetone [RHEA:33087]
Member: chorismate dehydratase (EC 4.2.1.151). Genes: mqnA (Cj1285c, Q0P8X2)
  chorismate = 3-[(1-carboxyvinyl)-oxy]benzoate + H2O [RHEA:40051]
